One subsystem of EMBL GEMs Methylosinus trichosporium OB3b, a genome-scale metabolic model of Methylosinus trichosporium OB3b: 9 reactions and 9 genes.
The model file names no subsystems; reactions are grouped by the subsystem or pathway that their identifiers have in BiGG, VMH, KEGG or MetaCyc, so a group may be only a fragment of its pathway.

1. D-serine dehydrogenase
   Nicotinamide adenine dinucleotide phosphate + D-Serine <=> 2-Aminomalonate semialdehyde + H+ + Nicotinamide adenine dinucleotide phosphate - reduced  (cytosol)
   Genes: WP_003613730.1

2. L-serine dehydrogenase, EC 1.1.1.276
   Nicotinamide adenine dinucleotide phosphate + L-Serine <=> 2-Aminomalonate semialdehyde + H+ + Nicotinamide adenine dinucleotide phosphate - reduced  (cytosol)
   Genes: WP_003613730.1 or WP_003615388.1

3. Glycerate kinase, EC 2.7.1.31
   ATP + (R)-Glycerate => D-Glycerate 2-phosphate + ADP + H+  (cytosol)
   Genes: WP_003613257.1

4. Phosphoglycerate dehydrogenase, EC 1.1.1.95
   3-Phospho-D-glycerate + Nicotinamide adenine dinucleotide => 3-Phosphohydroxypyruvate + H+ + Nicotinamide adenine dinucleotide - reduced  (cytosol)
   Genes: WP_003609903.1

5. Phosphoserine transaminase, EC 2.6.1.52
   3-Phosphohydroxypyruvate + L-Glutamate => 2-Oxoglutarate + O-Phospho-L-serine  (cytosol)
   Genes: WP_003609906.1

6. Phosphoserine phosphatase (L-serine), EC 3.1.3.3
   H2O + O-Phospho-L-serine => Phosphate + L-Serine  (cytosol)
   Genes: WP_004448537.1

7. Glycine hydroxymethyltransferase, reversible, EC 2.1.2.1
   L-Serine + 5,6,7,8-Tetrahydrofolate <=> Glycine + H2O + 5,10-Methylenetetrahydrofolate  (cytosol)
   Genes: WP_003614520.1

8. Glycine C-acetyltransferase, EC 2.3.1.37
   Acetyl-CoA + Glycine <=> L-2-Amino-3-oxobutanoate + Coenzyme A  (cytosol)
   Genes: WP_003612327.1

9. L-serine deaminase, EC 4.3.1.19
   L-Serine => Ammonium + Pyruvate  (cytosol)
   Genes: WP_004448143.1

Genes: WP_003613730.1, WP_003614520.1, WP_003612327.1, WP_003613257.1, WP_003615388.1, WP_003609903.1, WP_003609906.1, WP_004448537.1, WP_004448143.1

Subsystem: Glycine and Serine Metabolism